# Photosynthesis > calvin cycle > ribulose-1,5-bisphosphat carboxylase/oxygenase (RuBisCo) activity > RuBisCo assembly > CPN60 chaperonin heterodimer > subunit beta

Organism: Lotus japonicus
Source: MapMan bin assignment (MapMan store resource 543)

Genes assigned to this bin (2):
- lotjagi2g1v0287400
- lotjagi3g1v0145800

Identifier: 1.2.1.2.1.2
Parent bin: Photosynthesis > calvin cycle > ribulose-1,5-bisphosphat carboxylase/oxygenase (RuBisCo) activity > RuBisCo assembly > CPN60 chaperonin heterodimer
